Organism: Oryza brachyantha
Source: MapMan bin assignment (PLAZA 5.0)

Genes assigned to this bin (1):
- OB05G35430

MapMan bin: DNA damage response > nucleotide excision repair (NER) > global genome nucleotide excision repair (GG-NER) > UV-damaged DNA-binding protein (UV-DDB) heterodimer > ubiquitination complex adapter component DDB1
Identifier: 14.6.1.3.1
Parent bin: DNA damage response > nucleotide excision repair (NER) > global genome nucleotide excision repair (GG-NER) > UV-damaged DNA-binding protein (UV-DDB) heterodimer
